Organism: Fervidobacterium thailandense. Proteins placed by automatic annotation (unreviewed entries).

Sub-pathway: 2-hydroxy-3-oxobutyl phosphate from D-ribulose 5-phosphate
Step 1 of 1: 3,4-dihydroxy-2-butanone-4-phosphate synthase (EC 4.1.99.12); GTP cyclohydrolase II (EC 3.5.4.25). Genes: ribA (A4H02_08215, A0A1E3G100)
  D-ribulose 5-phosphate = (2S)-2-hydroxy-3-oxobutyl phosphate + formate + H(+) [RHEA:18457]
  GTP + 4 H2O = 2,5-diamino-6-hydroxy-4-(5-phosphoribosylamino)-pyrimidine + formate + 2 phosphate + 3 H(+) [RHEA:23704]

Sub-pathway: 5-amino-6-(D-ribitylamino)uracil from GTP
Step 2 of 4: diaminohydroxyphosphoribosylaminopyrimidine deaminase (EC 3.5.4.26); 5-amino-6-(5-phosphoribosylamino)uracil reductase (EC 1.1.1.193). Genes: A4H02_08205 (A0A1E3G0X7)
  2,5-diamino-6-hydroxy-4-(5-phosphoribosylamino)-pyrimidine + H2O + H(+) = 5-amino-6-(5-phospho-D-ribosylamino)uracil + NH4(+) [RHEA:21868]
  5-amino-6-(5-phospho-D-ribitylamino)uracil + NADP(+) = 5-amino-6-(5-phospho-D-ribosylamino)uracil + NADPH + H(+) [RHEA:17845]

Sub-pathway: riboflavin from 2-hydroxy-3-oxobutyl phosphate and 5-amino-6-(D-ribitylamino)uracil
Step 1 of 2: 6,7-dimethyl-8-ribityllumazine synthase (EC 2.5.1.78). Genes: ribH (A4H02_08220, A0A1E3G0Y6)
  (2S)-2-hydroxy-3-oxobutyl phosphate + 5-amino-6-(D-ribitylamino)uracil = 6,7-dimethyl-8-(1-D-ribityl)lumazine + phosphate + 2 H2O + H(+) [RHEA:26152]

Pathway: riboflavin biosynthesis (cofactor biosynthesis) in Fervidobacterium thailandense.
